FAD biosynthesis in Arthrobacter glacialis

Class: Cofactor biosynthesis. Proteins placed by automatic annotation (unreviewed entries).

Sub-pathway: FAD from FMN
Step 1 of 1: FAD synthase (EC 2.7.7.2); riboflavin kinase (EC 2.7.1.26). Genes: CVS27_13940 (A0A2S3ZTY3)
  FMN + ATP + H(+) = FAD + diphosphate [RHEA:17237]
  riboflavin + ATP = FMN + ADP + H(+) [RHEA:14357]
